A KEGG organism pathway
Organism: Macaca fascicularis (crab-eating macaque) (Eukaryotes > Animals > Mammals > Primates)
The steps and any description are KEGG's general ones. This genome's genes are matched to them by orthology.

[Interactions and regulation (reference wiring, genes placed by orthology)]
FABP2 binds Fatty acid.
FABP1 binds Fatty acid.

[Genes]
ACAT2 (101865659): acetyl-CoA acetyltransferase, cytosolic isoform X1 [K00626; EC 2.3.1.9]
102123542: acetyl-CoA acetyltransferase, cytosolic-like [K00626; EC 2.3.1.9]
ACAT1 (102134087): acetyl-CoA acetyltransferase, mitochondrial isoform X1 [K00626; EC 2.3.1.9]
PLA2G12A (102118348): group XIIA secretory phospholipase A2 [K01047; EC 3.1.1.4]
102120351: group 10 secretory phospholipase A2 isoform X1 [K01047; EC 3.1.1.4]
PLA2G2C (102130154): putative inactive group IIC secretory phospholipase A2 [K01047; EC 3.1.1.4]
PLA2G12B (102131194): group XIIB secretory phospholipase A2-like protein isoform X1 [K01047; EC 3.1.1.4]
PLA2G2F (102131708): group IIF secretory phospholipase A2 [K01047; EC 3.1.1.4]
PLA2G2D (102132091): group IID secretory phospholipase A2 [K01047; EC 3.1.1.4]
PLA2G5 (102132454): phospholipase A2 group V isoform X2 [K01047; EC 3.1.1.4]
102133993: phospholipase A2, membrane associated [K01047; EC 3.1.1.4]
PLA2G1B (102139488): phospholipase A2 [K01047; EC 3.1.1.4]
PLA2G3 (102140858): group 3 secretory phospholipase A2 [K01047; EC 3.1.1.4]
123572971: LOW QUALITY PROTEIN: group XIIA secretory phospholipase A2-like [K01047; EC 3.1.1.4]
PLPP2 (102126222): phospholipid phosphatase 2 isoform X1 [K01080; EC 3.1.3.4, 3.1.3.113, 3.1.3.114, 3.1.3.115]
PLPP3 (102135864): phospholipid phosphatase 3 [K01080; EC 3.1.3.4, 3.1.3.113, 3.1.3.114, 3.1.3.115]
PLPP1 (102145183): phospholipid phosphatase 1 isoform X4 [K01080; EC 3.1.3.4, 3.1.3.113, 3.1.3.114, 3.1.3.115]
ABCA1 (102117645): phospholipid-transporting ATPase ABCA1 isoform X2 [K05641]
ABCG5 (102140793): ATP-binding cassette sub-family G member 5 isoform X1 [K05683]
ABCG8 (102142368): ATP-binding cassette sub-family G member 8 isoform X1 [K05684]
CD36 (101926577): platelet glycoprotein 4 [K06259]
SLC27A4 (101866618): solute carrier family 27 (fatty acid transporter), member 1/4 [K08745; EC 6.2.1.-]
SLC27A1 (102130577): solute carrier family 27 (fatty acid transporter), member 1/4 [K08745; EC 6.2.1.-]
FABP1 (102120383): fatty acid-binding protein 1, liver [K08750]
FABP2 (102140395): fatty acid-binding protein 2, intestinal [K08751]
APOA1 (101925978): apolipoprotein A-I [K08757]
APOA4 (102143439): apolipoprotein A-IV [K08760]
DGAT1 (102121566): diacylglycerol O-acyltransferase 1 isoform X1 [K11155; EC 2.3.1.20, 2.3.1.75, 2.3.1.76]
DGAT2 (102128601): diacylglycerol O-acyltransferase 2 [K11160; EC 2.3.1.20, 2.3.1.75]
CEL (102122348): bile salt-activated lipase isoform X2 [K12298; EC 3.1.1.3, 3.1.1.13]
AGPAT1 (101865968): 1-acyl-sn-glycerol-3-phosphate acyltransferase alpha isoform X1 [K13509; EC 2.3.1.51]
AGPAT2 (102135852): 1-acyl-sn-glycerol-3-phosphate acyltransferase beta [K13509; EC 2.3.1.51]
SCARB1 (102141434): scavenger receptor class B member 1 isoform X4 [K13885]
PNLIPRP1 (102145605): inactive pancreatic lipase-related protein 1 [K14074; EC 3.1.1.3]
102146002: pancreatic lipase-related protein 2 [K14075; EC 3.1.1.3]
LIPF (102136674): gastric triacylglycerol lipase [K14452; EC 3.1.1.3]
GOT2 (101867025): aspartate aminotransferase, mitochondrial [K14455; EC 2.6.1.1]
MOGAT3 (102116598): 2-acylglycerol O-acyltransferase 3 isoform X2 [K14456; EC 2.3.1.20, 2.3.1.22]
MOGAT2 (102126160): 2-acylglycerol O-acyltransferase 2 isoform X1 [K14457; EC 2.3.1.22]
CLPS (102119725): colipase [K14460]
NPC1L1 (102124143): Niemann-Pick C1-like protein 1 [K14461]
APOB (102121781): apolipoprotein B-100 [K14462]
MTTP (102128179): microsomal triglyceride transfer protein large subunit [K14463]

This pathway is Fat digestion and absorption - Macaca fascicularis (crab-eating macaque).
KEGG pathway mcf04975
Class: Organismal Systems > Digestive system

Fat is an important energy source from food. More than 95% of dietary fat is long-chain triacylglycerols (TAG), the remaining being phospholipids (4.5%) and sterols. In the small intestine lumen, dietary TAG is hydrolyzed to fatty acids (FA) and monoacylglycerols (MAG) by pancreatic lipase. These products are then emulsified with the help of phospholipids (PL) and bile acids (BA) present in bile to form micelles. Free FAs and MAGs are taken up by the enterocyte where they are rapidly resynthesized in endoplasmic reticulum (ER) to form TAG. PLs from the diet as well as bile - mainly LPA - too are absorbed by the enterocyte and are acylated to form phosphatidic acid (PA), which is also converted into TAG. Absorbed cholesterol (CL) is acylated to cholesterol esters (CE). Within the ER, TAG joins CE and apolipoprotein B (ApoB) to form chylomicrons that enter circulation through the lymph.
